Organism: Petunia axillaris
Source: MapMan bin assignment (PLAZA 5.0)

Genes assigned to this bin (6):
Peaxi162Scf00074g00737, Peaxi162Scf00089g00329, Peaxi162Scf00102g01843, Peaxi162Scf00103g01011, Peaxi162Scf00763g00230, Peaxi162Scf00853g00017

MapMan bin: Nucleotide metabolism > deoxynucleotides > salvage pathway > nucleoside diphosphate kinase
Identifier: 6.3.2.4
Parent bin: Nucleotide metabolism > deoxynucleotides > salvage pathway
